Organism: Prosthecochloris aestuarii DSM 271, genome GCF_000020625.1 (Chlorobiota); 17 of 20 orthologous groups of one pathway present.

- PurF, Glutamine phosphoribosylpyrophosphate amidotransferase (COG0034; EC 2.4.2.14): PAES_RS08535 (WP_012506258.1, 498 aa)
- PurD, Phosphoribosylamine-glycine ligase (COG0151; EC 6.3.4.13): PAES_RS02430 (WP_012505080.1, 427 aa)
- PurN, Folate-dependent phosphoribosylglycinamide formyltransferase (COG0299; EC 2.1.2.2): PAES_RS08500 (WP_012506252.1, 200 aa)
- PurT, Formate-dependent phosphoribosylglycinamide formyltransferase (COG0027; EC 2.1.2.-): PAES_RS11565 (WP_041702626.1, 391 aa)
- PurU, Formyltetrahydrofolate hydrolase (COG0788; EC 3.5.1.10): PAES_RS08335 (WP_012506219.1, 292 aa)
- PurL1, Phosphoribosylformylglycinamidine (FGAM) synthase, synthetase domain (COG0046; EC 6.3.5.3): PAES_RS05005 (WP_012505572.1, 758 aa)
- PurL2, Phosphoribosylformylglycinamidine (FGAM) synthase, glutamine amidotransferase domain (COG0047; EC 6.3.5.3): PAES_RS07365 (WP_012506026.1, 234 aa)
- PurS, Phosphoribosylformylglycinamidine (FGAM) synthase, PurS subunit (COG1828; EC 6.3.5.3): PAES_RS07370 (WP_041702292.1, 84 aa)
- PurM, Phosphoribosylaminoimidazole (AIR) synthetase (COG0150; EC 6.3.3.1): PAES_RS10830 (WP_012506709.1, 329 aa)
- PurE, Phosphoribosylcarboxyaminoimidazole (NCAIR) mutase (COG0041; EC 5.4.99.18): PAES_RS02975 (WP_012505190.1, 174 aa)
- PurC, Phosphoribosylaminoimidazole-succinocarboxamide (SAICAR) synthase (COG0152; EC 6.3.2.6): PAES_RS06890 (WP_012505930.1, 235 aa)
- PurB, Adenylosuccinate lyase (COG0015; EC 4.3.2.2): PAES_RS06550 (WP_041702282.1, 436 aa)
- PurH, Phosphoribosylaminoimidazolecarboxamide formyltransferase (AICAR transformylase) (COG0138; EC 2.1.2.3): PAES_RS08495 (WP_012506251.1, 525 aa)
- PurA, Adenylosuccinate synthase (COG0104; EC 6.3.4.4): PAES_RS10130 (WP_012506574.1, 435 aa)
- GuaB, IMP dehydrogenase/GMP reductase (COG0516; EC 1.1.1.205): PAES_RS07150 (WP_012505986.1, 496 aa)
- GuaA1, GMP synthase, glutamine amidotransferase domain (COG0518; EC 6.3.5.2): PAES_RS01575 (WP_041702377.1, 514 aa), PAES_RS10720 (WP_012506687.1, 231 aa), PAES_RS11990 (WP_150084301.1, 123 aa), PAES_RS11995 (WP_049753611.1, 62 aa)
- GuaA2, GMP synthase, PP-ATPase domain/subunit (COG0519; EC 6.3.5.2): PAES_RS01575 (WP_041702377.1, 514 aa)
Not found in this genome: PurK (COG0026), PurP (COG1759), PurO (COG3363)

Pathway or system: Purine biosynthesis.
